L-methionine biosynthesis via de novo pathway in Thermanaeromonas toyohensis ToBE

Class: Amino-acid biosynthesis. Proteins placed by automatic annotation (unreviewed entries).

Sub-pathway: L-homoserine from L-aspartate
Step 1 of 3: aspartate kinase (EC 2.7.2.4). Genes: SAMN00808754_1295 (A0A1W1VQJ3), SAMN00808754_2240 (A0A1W1VY62)
  L-aspartate + ATP = 4-phospho-L-aspartate + ADP [RHEA:23776]
Step 2 of 3: aspartate-semialdehyde dehydrogenase (EC 1.2.1.11). Genes: asd (SAMN00808754_1294, A0A1W1VQH4)
  L-aspartate 4-semialdehyde + phosphate + NADP(+) = 4-phospho-L-aspartate + NADPH + H(+) [RHEA:24284]
Step 3 of 3: homoserine dehydrogenase (EC 1.1.1.3). Genes: SAMN00808754_2243 (A0A1W1VYF8)
  L-homoserine + NADP(+) = L-aspartate 4-semialdehyde + NADPH + H(+) [RHEA:15761]

Sub-pathway: O-acetyl-L-homoserine from L-homoserine
Step 1 of 1: homoserine O-acetyltransferase (EC 2.3.1.31). Genes: metXA (SAMN00808754_2255, A0A1W1VY50)
  L-homoserine + acetyl-CoA = O-acetyl-L-homoserine + CoA [RHEA:13701]
